L-cysteine biosynthesis in Luteimonas yindakuii

Class: Amino-acid biosynthesis. Proteins placed by automatic annotation (unreviewed entries).

Sub-pathway: L-cysteine from L-serine
Step 1 of 2. Genes: E4582_02470 (A0A4Z1RGE1)
  succinyl-CoA + L-serine = O-succinyl-L-serine + CoA [RHEA:52820]
Step 2 of 2: cysteine synthase (EC 2.5.1.47). Genes: cysK (E4582_00295, A0A4Z1R1H3)
  O-acetyl-L-serine + hydrogen sulfide = L-cysteine + acetate [RHEA:14829]
